L-cysteine biosynthesis in Paracoccus alkanivorans

Class: Amino-acid biosynthesis. Proteins placed by automatic annotation (unreviewed entries).

Sub-pathway: L-cysteine from L-serine
Step 1 of 2: serine O-acetyltransferase (EC 2.3.1.30). Genes: cysE (C9E81_06875, A0A3M0MHV1), C9E81_04455 (A0A3M0MK41)
  L-serine + acetyl-CoA = O-acetyl-L-serine + CoA [RHEA:24560]
